Organism: Nocardia ignorata. Proteins placed by automatic annotation (unreviewed entries).

Sub-pathway: 2-hydroxy-3-oxobutyl phosphate from D-ribulose 5-phosphate
Step 1 of 1: 3,4-dihydroxy-2-butanone-4-phosphate synthase (EC 4.1.99.12); GTP cyclohydrolase II (EC 3.5.4.25). Genes: ribBA (DFR75_104138, A0A4R6PHK8), ribBA (DFR75_101405, A0A4R6PV73)
  D-ribulose 5-phosphate = (2S)-2-hydroxy-3-oxobutyl phosphate + formate + H(+) [RHEA:18457]
  GTP + 4 H2O = 2,5-diamino-6-hydroxy-4-(5-phosphoribosylamino)-pyrimidine + formate + 2 phosphate + 3 H(+) [RHEA:23704]

Sub-pathway: 5-amino-6-(D-ribitylamino)uracil from GTP
Step 1 of 4: GTP cyclohydrolase II (EC 3.5.4.25). Genes: DFR75_10569 (A0A4R6P5K3)
  GTP + 4 H2O = 2,5-diamino-6-hydroxy-4-(5-phosphoribosylamino)-pyrimidine + formate + 2 phosphate + 3 H(+) [RHEA:23704]

Sub-pathway: riboflavin from 2-hydroxy-3-oxobutyl phosphate and 5-amino-6-(D-ribitylamino)uracil
Step 1 of 2: 6,7-dimethyl-8-ribityllumazine synthase (EC 2.5.1.78). Genes: ribH (DFR75_103536, A0A4R6PLK6), ribH (DFR75_101404, A0A4R6PR77)
  (2S)-2-hydroxy-3-oxobutyl phosphate + 5-amino-6-(D-ribitylamino)uracil = 6,7-dimethyl-8-(1-D-ribityl)lumazine + phosphate + 2 H2O + H(+) [RHEA:26152]

Pathway: riboflavin biosynthesis (cofactor biosynthesis) in Nocardia ignorata.
